AGORA2 Acidobacterium capsulatum ATCC 51196: Phenylalanine metabolism
Organism: Acidobacterium capsulatum ATCC 51196
14 reactions and 14 genes.

reaction | equation | compartment | EC | gene rule | PMID
DDPA: 3-deoxy-D-arabino-heptulosonate 7-phosphate synthetase | D-Erythrose 4-phosphate + H2O + Phosphoenolpyruvate -> 2-Dehydro-3-deoxy-D-arabino-heptonate 7-phosphate + phosphate | cytosol | 4.1.2.15 | ACP_RS06090 and (ACP_RS13115 or ACP_RS08480) and unknown gene | -
DHQS: 3-dehydroquinate synthase | 2-Dehydro-3-deoxy-D-arabino-heptonate 7-phosphate -> 3-Dehydroquinate + phosphate | cytosol | 4.2.3.4 | ACP_RS14885 | -
DHQTi: 3-dehydroquinate dehydratase, irreversible | 3-Dehydroquinate -> 3-Dehydroshikimate + H2O | cytosol | 4.2.1.10 | ACP_RS10605 | -
SHK3Dr: shikimate dehydrogenase | 3-Dehydroshikimate + H+ + NADPH <-> NADP+ + Shikimate | cytosol | 1.1.1.25 | ACP_RS10605 | -
SHKK: shikimate kinase | ATP + Shikimate -> ADP + H+ + Shikimate 5-phosphate | cytosol | 2.7.1.71 | ACP_RS04540 | -
PSCVT: 3-phosphoshikimate 1-carboxyvinyltransferase | Phosphoenolpyruvate + Shikimate 5-phosphate <-> 5-O-(1-Carboxyvinyl)-3-phosphoshikimate + phosphate | cytosol | 2.5.1.19 | ACP_RS00785 | -
CHORS: chorismate synthase | 5-O-(1-Carboxyvinyl)-3-phosphoshikimate -> chorismate + phosphate | cytosol | 4.2.3.5 | ACP_RS14845 | -
OP4ENH: 2-oxopent-4-enoate hydratase | H2O + 2-Oxopent-4-enoate -> 4-Hydroxy-2-oxopentanoate | cytosol | 4.2.1.80 | ACP_RS16260 | -
PHE4MO: L-Phenylalanine,tetrahydrobiopterin:oxygen oxidoreductase | O2 + L-phenylalanine + 5,6,7,8-tetrahydrobiopterin -> 6,7-dihydrobiopterin + H2O + L-tyrosine | cytosol | 1.14.16.1 | ACP_RS15850 | -
PHETA1: Phenylalanine Transaminase | 2-Oxoglutarate + L-phenylalanine <-> L-glutamate + keto-phenylpyruvate | cytosol | 2.6.1.1, 2.6.1.42, 2.6.1.5, 2.6.1.57, 2.6.1.58, 2.6.1.9 | unknown gene and ACP_RS11145 | -
PPOR: Phenylpyruvate:Oxygen Oxidoreductase (Hydroxylating, Decarboxylating) | O2 + keto-phenylpyruvate -> 2-Hydroxyphenylacetate + CO2 | cytosol | 1.13.11.27 | ACP_RS15820 | -
PHETHPTOX2: L-Phenylalanine, Tetrahydrobiopterin:Oxygen Oxidoreductase (4-Hydroxylating) | O2 + L-phenylalanine + 5,6,7,8-tetrahydrobiopterin -> 4a-hydroxytetrahydrobiopterin + L-tyrosine | cytosol | - | ACP_RS15850 | -
PHYCBOXL: L-Phenylalanine Carboxy-Lyase | H+ + L-phenylalanine -> CO2 + 2-phenylethanamine | cytosol | 4.1.1.28, 4.1.1.53 | ACP_RS14395 | -
PPNDH: prephenate dehydratase | H+ + Prephenate -> CO2 + H2O + keto-phenylpyruvate | cytosol | 4.2.1.51 | ACP_RS02935 | -

Genes: ACP_RS14845, ACP_RS06090, ACP_RS13115, ACP_RS08480, ACP_RS14885, ACP_RS10605, ACP_RS16260, ACP_RS15850, ACP_RS11145, ACP_RS14395, ACP_RS02935, ACP_RS15820, ACP_RS00785, ACP_RS04540